DUMP biosynthesis in Pseudomonas cavernae

Class: Pyrimidine metabolism. Proteins placed by automatic annotation (unreviewed entries).

Sub-pathway: dUMP from dCTP (dUTP route)
Step 1 of 2: dCTP deaminase (EC 3.5.4.13). Genes: dcd (D3880_16410, A0A385Z791)
  dCTP + H2O + H(+) = dUTP + NH4(+) [RHEA:22680]
Step 2 of 2: dUTP diphosphatase (EC 3.6.1.23). Genes: dut (D3880_21760, A0A385Z6A1)
  dUTP + H2O = dUMP + diphosphate + H(+) [RHEA:10248]
